Pathway: Oxidative phosphorylation - Fuscovulum ytuae
KEGG pathway fyt00190
Organism: Fuscovulum ytuae (Prokaryotes > Bacteria > Alphaproteobacteria > Fuscovulum)
The steps and any description are KEGG's general ones. This genome's genes are matched to them by orthology.
Only part of this genome's gene assignments is listed here.
Class: Metabolism > Energy metabolism

Reactions:
* Succinate + Quinone => Fumarate + Hydroquinone. Quinone + Succinate <=> Hydroquinone + Fumarate (R02164, EC 1.3.5.1). Catalysed by succinate dehydrogenase flavoprotein subunit: sdhA (QF092_08880); succinate dehydrogenase iron-sulfur subunit: QF092_08865; succinate dehydrogenase cytochrome b subunit: sdhC (QF092_08890); succinate dehydrogenase membrane anchor subunit: sdhD (QF092_08885).
* Ubiquinone + NADH + H+ => Ubiquinol + NAD+. Ubiquinone + NADH + H+ + 4 H+ <=> Ubiquinol + NAD+ + 4 H+ (R11945, EC 7.1.1.2). Catalysed by NADH-quinone oxidoreductase subunit A: QF092_06350; NADH-quinone oxidoreductase subunit B: QF092_06345; NADH-quinone oxidoreductase subunit C: QF092_06340; NADH-quinone oxidoreductase subunit D: QF092_06335; NADH-quinone oxidoreductase subunit E: QF092_06325; NADH-quinone oxidoreductase subunit F: nuoF (QF092_06315); NADH-quinone oxidoreductase subunit G: nuoG (QF092_06295); NADH-quinone oxidoreductase subunit H: nuoH (QF092_06285); NADH-quinone oxidoreductase subunit I: nuoI (QF092_06280); NADH-quinone oxidoreductase subunit J: QF092_06270; NADH-quinone oxidoreductase subunit K: nuoK (QF092_06260); NADH-quinone oxidoreductase subunit L: nuoL (QF092_06255); NADH-quinone oxidoreductase subunit M: QF092_06250; NADH-quinone oxidoreductase subunit N: nuoN (QF092_06245).

Other genes on the map:
* ccoN (QF092_15060): cytochrome-c oxidase, cbb3-type subunit I [K00404; EC 7.1.1.9]
* ccoO (QF092_15065): cytochrome c oxidase cbb3-type subunit II [K00405]
* ccoP (QF092_15075): cytochrome c oxidase cbb3-type subunit III [K00406]
* petA (QF092_12275): ubiquinol-cytochrome c reductase iron-sulfur subunit [K00411; EC 7.1.1.8]
* petB (QF092_12280): ubiquinol-cytochrome c reductase cytochrome b subunit [K00412]
* QF092_06405: cytochrome ubiquinol oxidase subunit I [K00425; EC 7.1.1.7]
* QF092_06400: cytochrome d ubiquinol oxidase subunit II [K00426; EC 7.1.1.7]
* QF092_01240: RNA degradosome polyphosphate kinase [K00937; EC 2.7.4.1]
* atpA (QF092_09915): F0F1 ATP synthase subunit alpha [K02111; EC 7.1.2.2, 7.2.2.1]
* atpD (QF092_09905): F0F1 ATP synthase subunit beta [K02112; EC 7.1.2.2, 7.2.2.1]
* QF092_09910: F0F1 ATP synthase subunit gamma [K02115]
* cyoE (QF092_01500): heme o synthase [K02257; EC 2.5.1.141]
* QF092_01510: cytochrome c oxidase assembly protein [K02258]
* QF092_05930: COX15\/CtaA family protein [K02259; EC 1.17.99.9]
* ctaD (QF092_00310): cytochrome c oxidase subunit I [K02274; EC 7.1.1.9]
* coxB (QF092_01495): cytochrome c oxidase subunit II [K02275; EC 7.1.1.9]
* QF092_01515: cytochrome c oxidase subunit 3 [K02276; EC 7.1.1.9]
* QF092_00565: c-type cytochrome [K08738]
* QF092_14915: c-type cytochrome [K08738]
* QF092_09845: manganese-dependent inorganic pyrophosphatase [K15986; EC 3.6.1.1]
* ppk2 (QF092_01330): polyphosphate kinase 2 [K22468; EC 2.7.4.34]
* ppk2 (QF092_04310): polyphosphate kinase 2 [K22468; EC 2.7.4.34]

Modules complete in this genome:
* Cytochrome c oxidase, cbb3-type (M00156)
* NADH:quinone oxidoreductase, prokaryotes (M00144)
* Succinate dehydrogenase, prokaryotes (M00149)
* Cytochrome bc1 complex respiratory unit (M00151)
* Cytochrome c oxidase, prokaryotes (M00155)
* F-type ATPase, prokaryotes and chloroplasts (M00157)
